RNA biosynthesis > transcriptional regulation > AP2/ERF  transcription factor superfamily
Solanum tuberosum, MapMan bin assignment (PLAZA 5.0)

Identifier: 15.5.7
Parent bin: RNA biosynthesis > transcriptional regulation
Child terms with annotated genes: RNA biosynthesis > transcriptional regulation > AP2/ERF  transcription factor superfamily > transcription factor (ERF) (92); RNA biosynthesis > transcriptional regulation > AP2/ERF  transcription factor superfamily > transcription factor (DREB) (54); RNA biosynthesis > transcriptional regulation > AP2/ERF  transcription factor superfamily > transcription factor (AP2) (21); RNA biosynthesis > transcriptional regulation > AP2/ERF  transcription factor superfamily > transcription factor (APD1) (1); RNA biosynthesis > transcriptional regulation > AP2/ERF  transcription factor superfamily > transcription factor (AP2-RAV) (2)

RNA biosynthesis > transcriptional regulation > AP2/ERF  transcription factor superfamily > transcription factor (ERF) (92):
- LOC102578223 (pathogenesis-related genes transcriptional activator PTI6)
- LOC102578712 (ethylene-responsive transcription factor ERF114)
- LOC102579231 (ethylene-responsive transcription factor ERF003)
- LOC102580067 (pathogenesis-related genes transcriptional activator PTI5)
- LOC102580229 (ethylene-responsive transcription factor RAP2-6-like)
- LOC102580728 (ethylene-responsive transcription factor 12)
- LOC102582537 (ethylene-responsive transcription factor 4-like)
- LOC102583010 (ethylene-responsive transcription factor 3-like)
- LOC102583543 (ethylene-responsive transcription factor 1B-like)
- LOC102584874 (ethylene-responsive transcription factor 1-like)
- LOC102585187 (ethylene-responsive transcription factor 5-like)
- LOC102585456 (ethylene-responsive transcription factor ABR1-like)
- LOC102585525 (ethylene-responsive transcription factor 5-like)
- LOC102586220 (ethylene-responsive transcription factor RAP2-12-like)
- LOC102586378 (ethylene-responsive transcription factor 13-like)
- LOC102586705 (ethylene-responsive transcription factor 13-like)
- LOC102587576 (ethylene-responsive transcription factor 1)
- LOC102587899 (ethylene-responsive transcription factor 5)
- LOC102588222 (ethylene-responsive transcription factor ERF106)
- LOC102589360 (ethylene-responsive transcription factor 1B-like)
- LOC102590176 (ethylene-responsive transcription factor WIN1-like)
- LOC102590234 (ethylene-responsive transcription factor ESR2-like)
- LOC102590340 (ethylene-responsive transcription factor ERF096-like)
- LOC102590663 (ethylene-responsive transcription factor ERF096-like)
- LOC102590684 (ethylene-responsive transcription factor 1B-like)
- LOC102591016 (ethylene-responsive transcription factor ERF098-like)
- LOC102591238 (ethylene-responsive transcription factor CRF4)
- LOC102591860 (ethylene-responsive transcription factor RAP2-12)
- LOC102592697 (ethylene-responsive transcription factor 7-like)
- LOC102592933 (ethylene-responsive transcription factor 1B-like)
- LOC102592973 (ethylene-responsive transcription factor 1B-like)
- LOC102593271 (ethylene-responsive transcription factor ERF096-like)
- LOC102593425 (ethylene-responsive transcription factor ERF086)
- LOC102593983 (ethylene-responsive transcription factor 13-like)
- LOC102594588 (ethylene-responsive transcription factor RAP2-3)
- LOC102594619 (ethylene-responsive transcription factor 1B-like)
- LOC102595148 (ethylene-responsive transcription factor 2-like)
- LOC102595429 (ethylene-responsive transcription factor 1B-like)
- LOC102596096 (ethylene-responsive transcription factor 13-like)
- LOC102596847 (ethylene-responsive transcription factor 8-like)
- LOC102597156 (uncharacterized LOC102597156)
- LOC102597614 (ethylene-responsive transcription factor WIN1)
- LOC102598046 (ethylene-responsive transcription factor ERF109-like)
- LOC102598554 (pathogenesis-related genes transcriptional activator PTI6)
- LOC102599019 (ethylene-responsive transcription factor CRF2)
- LOC102599320 (ethylene-responsive transcription factor 2-like)
- LOC102599644 (ethylene-responsive transcription factor 2-like)
- LOC102599677 (ethylene-responsive transcription factor CRF3-like)
- LOC102599976 (ethylene-responsive transcription factor 5-like)
- LOC102601077 (ethylene-responsive transcription factor RAP2-12-like)
- LOC102601423 (dehydration-responsive element-binding protein 2C-like)
- LOC102601838 (ethylene-responsive transcription factor 1B-like)
- LOC102602417 (ethylene-responsive transcription factor ABR1-like)
- LOC102602477 (ethylene-responsive transcription factor 3)
- LOC102602544 (ethylene-responsive transcription factor ERF010-like)
- LOC102603135 (ethylene-responsive transcription factor ERF118-like)
- LOC102603982 (ethylene-responsive transcription factor ERF003-like)
- LOC102604476 (ethylene-responsive transcription factor ERF110-like)
- LOC102605010 (ethylene-responsive transcription factor CRF4-like)
- LOC102606272 (ethylene-responsive transcription factor 5-like)
- LOC107058095 (ethylene-responsive transcription factor 7-like)
- LOC107058986 (ethylene-responsive transcription factor ERF091)
- LOC107059006 (ethylene-responsive transcription factor 1B-like)
- LOC107059576 (ethylene-responsive transcription factor ERF034-like)
- LOC107059999 (ethylene-responsive transcription factor CRF2-like)
- LOC107061527 (ethylene-responsive transcription factor 1B-like)
- LOC107062261 (ethylene-responsive transcription factor ERF098-like)
- LOC107062792 (ethylene-responsive transcription factor 5-like)
- PGSC0003DMG400003431
- PGSC0003DMG400004515
- PGSC0003DMG400008263
- PGSC0003DMG400008352
- PGSC0003DMG400010285
- PGSC0003DMG400013256
- PGSC0003DMG400014127
- PGSC0003DMG400014196
- PGSC0003DMG400014417
- PGSC0003DMG400014610
- PGSC0003DMG400015880
- PGSC0003DMG400022823
- PGSC0003DMG400023593
- PGSC0003DMG400023701
- PGSC0003DMG400025582
- PGSC0003DMG400026821
- PGSC0003DMG400030228
- PGSC0003DMG400034583
- PGSC0003DMG400036561
- PGSC0003DMG400038932
- PGSC0003DMG400040573
- PGSC0003DMG400040856
- PGSC0003DMG400046646
- STWAAEIRD (DNA binding protein homolog)

RNA biosynthesis > transcriptional regulation > AP2/ERF  transcription factor superfamily > transcription factor (DREB) (54):
LOC102588168, LOC102578564, LOC102583653, LOC102579893, PGSC0003DMG400041883, LOC102593659, PGSC0003DMG400004255, LOC102581911, LOC102597619, PGSC0003DMG400002676, PGSC0003DMG400000365, LOC102602854, LOC107062344, PGSC0003DMG400041562, PGSC0003DMG400026461, LOC102581505, LOC102588871, LOC102589787, LOC102586420, PGSC0003DMG400015890, LOC102590166, LOC102590521, PGSC0003DMG400040222, LOC102579405, LOC102595484,
PGSC0003DMG400038366, LOC102600099, LOC107058328, LOC102585333, PGSC0003DMG400014308, LOC102594399, LOC102601547, LOC102577439, PGSC0003DMG400004825, LOC102583689, LOC102585416, PGSC0003DMG400014307, LOC102583344, PGSC0003DMG400014311, PGSC0003DMG400017813, LOC102599959, LOC102591370, PGSC0003DMG400015312, LOC107058148, PGSC0003DMG400016527, PGSC0003DMG400031294, LOC102589042, PGSC0003DMG401015891, LOC102579651, LOC102589769,
LOC102589795, LOC102586292, LOC102585538, LOC102585755

RNA biosynthesis > transcriptional regulation > AP2/ERF  transcription factor superfamily > transcription factor (AP2) (21):
- LOC102579807 (ethylene-responsive transcription factor RAP2-7)
- LOC102581225 (AP2-like ethylene-responsive transcription factor ANT)
- LOC102582479 (AP2-like ethylene-responsive transcription factor TOE3)
- LOC102582568 (floral homeotic protein APETALA 2)
- LOC102586303 (AP2-like ethylene-responsive transcription factor PLT2)
- LOC102589826 (AP2-like ethylene-responsive transcription factor TOE3)
- LOC102605336 (ethylene-responsive transcription factor RAP2-7-like)
- LOC102606071 (ethylene-responsive transcription factor RAP2-7-like)
- PGSC0003DMG400002399
- PGSC0003DMG400006604
- PGSC0003DMG400014157
- PGSC0003DMG400014598
- PGSC0003DMG400016196
- PGSC0003DMG400016252
- PGSC0003DMG400027502
- PGSC0003DMG400027904
- PGSC0003DMG400028913
- PGSC0003DMG400037316
- PGSC0003DMG401009171
- PGSC0003DMG401013782
- PGSC0003DMG401021429

RNA biosynthesis > transcriptional regulation > AP2/ERF  transcription factor superfamily > transcription factor (APD1) (1):
- LOC102594615 (ethylene-responsive transcription factor-like protein At4g13040)

RNA biosynthesis > transcriptional regulation > AP2/ERF  transcription factor superfamily > transcription factor (AP2-RAV) (2):
LOC102584696, LOC102588131
